MapMan bin: Lipid metabolism > lipid trafficking > endoplasmic reticulum-plastid lipid transfer > phospholipid transverse translocation > ALA-ALIS flippase complex > P4-type ATPase component ALA
Species: Punica granatum
Database: MapMan bin assignment (PLAZA 5.0)
Identifier: 5.8.2.1.1.1
Parent bin: Lipid metabolism > lipid trafficking > endoplasmic reticulum-plastid lipid transfer > phospholipid transverse translocation > ALA-ALIS flippase complex

Genes assigned to this bin (9):
PGR083G0849 PGR083G1201 PGR102G1101 PGR102G2663 PGR119G1318 PGR119G1470 PGR142G0330 PGR142G2313 PGR142G3105
